Photosynthesis > photophosphorylation > chlororespiration > NADH dehydrogenase-like (NDH) complex > lumen subcomplex L > component PnsL4
Populus trichocarpa, MapMan bin assignment (PLAZA 5.0)

Identifier: 1.1.8.1.4.4
Parent bin: Photosynthesis > photophosphorylation > chlororespiration > NADH dehydrogenase-like (NDH) complex > lumen subcomplex L

Genes assigned to this bin (1):
- LOC7477103 (photosynthetic NDH subunit of lumenal location 4, chloroplastic)
